A KEGG organism pathway
Organism: Melaminivora jejuensis (Prokaryotes > Bacteria > Betaproteobacteria > Melaminivora)
Genes are placed on KEGG's reference pathway by orthology. The organism may not use every step.

## Reaction sequence 1 (genes listed for only part of it)
1) Acetyl-CoA <=> Acetoacetyl-CoA. 2 Acetyl-CoA <=> CoA + Acetoacetyl-CoA (R00238, EC 2.3.1.9). Catalysed by acetyl-CoA C-acetyltransferase: LVC68_02865, LVC68_04920, LVC68_06420, LVC68_06660, LVC68_09090, LVC68_14755.
2) Acetoacetyl-CoA + Acetyl-CoA => (S)-3-Hydroxy-3-methylglutaryl-CoA. Reaction R01978. No gene is listed for this step.
3) (S)-3-Hydroxy-3-methylglutaryl-CoA => Acetoacetate + Acetyl-CoA. (S)-3-Hydroxy-3-methylglutaryl-CoA <=> Acetyl-CoA + Acetoacetate (R01360, EC 4.1.3.4). Catalysed by hydroxymethylglutaryl-CoA lyase: LVC68_02780.
4) Acetoacetate <=> (R)-3-Hydroxybutanoate. (R)-3-Hydroxybutanoate + NAD+ <=> Acetoacetate + NADH + H+ (R01361, EC 1.1.1.30). Catalysed by 3-hydroxybutyrate dehydrogenase: LVC68_09240.
5) From the product of step 3: Acetoacetate => Acetone. Reaction R01366. No gene is listed for this step.

## Further reactions
4-Aminobutanoate <=> Succinate semialdehyde. 4-Aminobutanoate + 2-Oxoglutarate <=> Succinate semialdehyde + L-Glutamate (R01648, EC 2.6.1.19). Catalysed by 5-aminovalerate/4-aminobutyrate aminotransferase: gabT (LVC68_08750).
Succinate semialdehyde => Succinate. Succinate semialdehyde + NAD+ + H2O <=> Succinate + NADH + H+ (R00713, EC 1.2.1.16). Catalysed by succinate-semialdehyde dehydrogenase / glutarate-semialdehyde dehydrogenase: LVC68_04960, LVC68_08775.
Succinate semialdehyde => Succinate. Succinate semialdehyde + NADP+ + H2O <=> Succinate + NADPH + H+ (R00714, EC 1.2.1.16, 1.2.1.79). Catalysed by succinate-semialdehyde dehydrogenase / glutarate-semialdehyde dehydrogenase: LVC68_04960, LVC68_08775.
Acetoacetate <=> Acetoacetyl-CoA. Succinyl-CoA + Acetoacetate <=> Succinate + Acetoacetyl-CoA (R00410, EC 2.8.3.5). Catalysed by 3-oxoacid CoA-transferase subunit A: LVC68_08230; 3-oxoacid CoA-transferase subunit B: LVC68_08235.
Acetoacetate => Acetoacetyl-CoA. ATP + Acetoacetate + CoA <=> AMP + Diphosphate + Acetoacetyl-CoA (R01357, EC 6.2.1.16). Catalysed by acetoacetyl-CoA synthetase: LVC68_16665.
Succinate <=> Fumarate. Quinone + Succinate <=> Hydroquinone + Fumarate (R02164, EC 1.3.5.1). Catalysed by succinate dehydrogenase flavoprotein subunit: sdhA (LVC68_06265); succinate dehydrogenase iron-sulfur subunit: LVC68_06260; succinate dehydrogenase cytochrome b subunit: sdhC (LVC68_06275); succinate dehydrogenase membrane anchor subunit: sdhD (LVC68_06270).
(R)-Malate <=> Pyruvate. (R)-Malate + NAD+ <=> Pyruvate + CO2 + NADH + H+ (R00215, EC 1.1.1.83). Catalysed by tartrate dehydrogenase/decarboxylase / D-malate dehydrogenase: LVC68_06105.
Pyruvate => (S)-2-Acetolactate. (S)-2-Acetolactate + CO2 <=> 2 Pyruvate (R00226, EC 2.2.1.6). Catalysed by acetolactate synthase I/II/III large subunit: LVC68_03745, LVC68_07130, LVC68_08620; acetolactate synthase I/III small subunit: ilvN (LVC68_07135).
Butanal => Butanoyl-CoA. Butanal + CoA + NAD+ <=> Butanoyl-CoA + NADH + H+ (R01172, EC 1.2.1.10, 1.2.1.87). Catalysed by acetaldehyde/propanal dehydrogenase: LVC68_01010.
Butanoyl-CoA => Crotonoyl-CoA. Butanoyl-CoA + FAD <=> FADH2 + Crotonoyl-CoA (R01175, EC 1.3.8.1). Catalysed by butyryl-CoA dehydrogenase: LVC68_02615.
Crotonoyl-CoA <=> (S)-3-Hydroxybutanoyl-CoA. (S)-3-Hydroxybutanoyl-CoA <=> Crotonoyl-CoA + H2O (R03026, EC 4.2.1.17). Catalysed by enoyl-CoA hydratase: LVC68_03265; 3-hydroxyacyl-CoA dehydrogenase / enoyl-CoA hydratase / 3-hydroxybutyryl-CoA epimerase: LVC68_04915.
(S)-3-Hydroxybutanoyl-CoA <=> Acetoacetyl-CoA. (S)-3-Hydroxybutanoyl-CoA + NAD+ <=> Acetoacetyl-CoA + NADH + H+ (R01975, EC 1.1.1.35). Catalysed by 3-hydroxyacyl-CoA dehydrogenase / enoyl-CoA hydratase / 3-hydroxybutyryl-CoA epimerase: LVC68_04915; 3-hydroxyacyl-CoA dehydrogenase: LVC68_02860, LVC68_06415, LVC68_14190.
(S)-3-Hydroxybutanoyl-CoA <=> Acetoacetyl-CoA. (S)-3-Hydroxybutanoyl-CoA + NADP+ <=> Acetoacetyl-CoA + NADPH + H+ (R01976, EC 1.1.1.157). Catalysed by 3-hydroxybutyryl-CoA dehydrogenase: LVC68_02315.
(S)-3-Hydroxybutanoyl-CoA <=> (R)-3-Hydroxybutanoyl-CoA (R03276, EC 5.1.2.3). Catalysed by 3-hydroxyacyl-CoA dehydrogenase / enoyl-CoA hydratase / 3-hydroxybutyryl-CoA epimerase: LVC68_04915.
(R)-3-Hydroxybutanoyl-CoA <=> Acetoacetyl-CoA. (R)-3-Hydroxybutanoyl-CoA + NADP+ <=> Acetoacetyl-CoA + NADPH + H+ (R01977, EC 1.1.1.36). Catalysed by acetoacetyl-CoA reductase: phbB (LVC68_09085).
(R)-3-Hydroxybutanoyl-CoA <=> Poly-beta-hydroxybutyrate. n (R)-3-Hydroxybutanoyl-CoA <=> Poly-beta-hydroxybutyrate + n CoA (R04254, EC 2.3.1.304). Catalysed by poly[(R)-3-hydroxyalkanoate] polymerase subunit PhaC: LVC68_02325, phaC (LVC68_09095).
Poly-beta-hydroxybutyrate <=> (R)-3-((R)-3-Hydroxybutanoyloxy)butanoate. Poly-beta-hydroxybutyrate + H2O <=> Poly[(R)-3-hydroxybutanoate]x + (R)-3-((R)-3-Hydroxybutanoyloxy)butanoate (R05118, EC 3.1.1.75). Catalysed by poly(3-hydroxybutyrate) depolymerase: phaZ (LVC68_09050).

The pathway described above: Butanoate metabolism - Melaminivora jejuensis
KEGG pathway mje00650
Class: Metabolism > Carbohydrate metabolism
